Selenocysteinyl-tRNA(Sec) biosynthesis in Thermodesulfobium narugense DSM 14796

Class: Aminoacyl-tRNA biosynthesis. Proteins placed by automatic annotation (unreviewed entries).

Sub-pathway: L-seryl-tRNA(Sec) from L-serine and tRNA(Sec)
Step 1 of 1: serine--tRNA ligase (EC 6.1.1.11). Genes: serS (Thena_1644, M1E9G8)
  tRNA(Sec) + L-serine + ATP = L-seryl-tRNA(Sec) + AMP + diphosphate + H(+) [RHEA:42580]
  tRNA(Ser) + L-serine + ATP = L-seryl-tRNA(Ser) + AMP + diphosphate + H(+) [RHEA:12292]

Sub-pathway: selenocysteinyl-tRNA(Sec) from L-seryl-tRNA(Sec) (bacterial route)
Step 1 of 1: L-seryl-tRNA(Sec) selenium transferase (EC 2.9.1.1). Genes: selA (Thena_1119, M1E837)
  L-seryl-tRNA(Sec) + selenophosphate + H(+) = L-selenocysteinyl-tRNA(Sec) + phosphate [RHEA:22728]
